One subsystem of EMBL GEMs Pelagibacterium luteolum CGMCC 1 10267, a genome-scale metabolic model of Pelagibacterium luteolum CGMCC 1 10267: 3 reactions and 3 genes.
The model file names no subsystems; reactions are grouped by the subsystem or pathway that their identifiers have in BiGG, VMH, KEGG or MetaCyc, so a group may be only a fragment of its pathway.

1. Acyl-CoA dehydrogenase (butanoyl-CoA), EC 1.3.99.2
   Crotonoyl-CoA + H+ + NADH => Butanoyl-CoA + NAD+  (cytosol)
   Genes: WP_090597417.1

2. Acyl-CoA dehydrogenase (hexanoyl-CoA), EC 1.3.1.44
   H+ + Trans-Hex-2-enoyl-CoA + NADH => Hexanoyl-CoA (n-C6:0CoA) + NAD+  (cytosol)
   Genes: WP_090597056.1 or WP_090597417.1

3. Fatty acid  CoA ligase  tetradecanoate
   ATP + CoA + Tetradecanoate (n-C14:0) => AMP + Diphosphate + Tetradecanoyl-CoA (n-C14:0CoA)  (cytosol)
   Genes: WP_090597054.1

Subsystem: Fatty Acid Degradation